Porphyrin metabolism - Candidate division WWE3 bacterium RAAC2_WWE3_1
KEGG pathway wwe00860
Organism: Candidate division WWE3 bacterium RAAC2_WWE3_1 (Prokaryotes > Bacteria > Bacteria incertae sedis > Bacteria candidate phyla)
Genes are placed on KEGG's reference pathway by orthology. The organism may not use every step.
Class: Metabolism > Metabolism of cofactors and vitamins

## Reactions
* Cob(II)yrinate a,c diamide => Adenosyl cobyrinate a,c diamide. 2 ATP + 2 Cob(II)yrinate a,c diamide + [Reduced NADPH---hemoprotein reductase] <=> 2 Triphosphate + 2 Adenosyl cobyrinate a,c diamide + [Oxidized NADPH---hemoprotein reductase] (R12184, EC 2.5.1.17). Catalysed by cob(I)alamin adenosyltransferase: P147_WWE3C01G0167.
* Cob(I)yrinate a,c diamide => Adenosyl cobyrinate a,c diamide. Cob(I)yrinate a,c diamide + ATP <=> Adenosyl cobyrinate a,c diamide + Triphosphate (R05220, EC 2.5.1.17). Catalysed by cob(I)alamin adenosyltransferase: P147_WWE3C01G0167.
* Cob(I)alamin => Cobamide coenzyme. ATP + Cob(I)alamin <=> Triphosphate + Cobamide coenzyme (R01492, EC 2.5.1.17). Catalysed by cob(I)alamin adenosyltransferase: P147_WWE3C01G0167.
* Cobinamide => Adenosyl cobinamide. ATP + Cobinamide <=> Triphosphate + Adenosyl cobinamide (R07268, EC 2.5.1.17). Catalysed by cob(I)alamin adenosyltransferase: P147_WWE3C01G0167.
